Organism: Arabidopsis thaliana
Source: MapMan bin assignment (PLAZA 5.0)

Genes assigned to this bin (3):
- AT2G25350 (Phox (PX) domain-containing protein)
- AT3G15920 (Phox (PX) domain-containing protein)
- AT4G32160 (Phox (PX) domain-containing protein)

MapMan bin: Vesicle trafficking > post-Golgi trafficking > vesicle tethering > RAB5-RAB7-dependent pathway > RAB5 canonical effector (EREX)
Identifier: 22.3.4.5.3
Parent bin: Vesicle trafficking > post-Golgi trafficking > vesicle tethering > RAB5-RAB7-dependent pathway
